(R)-mevalonate biosynthesis in Physcomitrium patens

Class: Metabolic intermediate biosynthesis. Proteins placed by automatic annotation (unreviewed entries).

Sub-pathway: (R)-mevalonate from acetyl-CoA
Step 2 of 3: hydroxymethylglutaryl-CoA synthase (EC 2.3.3.10). Genes: LOC112283357 (A9T7U1), LOC112282020 (A0A2K1KL74)
  acetoacetyl-CoA + acetyl-CoA + H2O = (3S)-3-hydroxy-3-methylglutaryl-CoA + CoA + H(+) [RHEA:10188]
Step 3 of 3: hydroxymethylglutaryl-CoA reductase (NADPH) (EC 1.1.1.34). Genes: LOC112276414 (A9RAZ3), LOC112278455 (A9SYW2), LOC112288197 (A0A2K1JTY3)
  (R)-mevalonate + 2 NADP(+) + CoA = (3S)-3-hydroxy-3-methylglutaryl-CoA + 2 NADPH + 2 H(+) [RHEA:15989]
